Organism: Setaria viridis
Source: MapMan bin assignment (PLAZA 5.0)

Genes assigned to this bin (2):
- LOC117860840 (ribosome-recycling factor, chloroplastic)
- LOC117864136 (uncharacterized LOC117864136)

MapMan bin: Protein biosynthesis > organelle machinery > translation termination > ribosome recycling factor (RRF)
Identifier: 17.7.5.3
Parent bin: Protein biosynthesis > organelle machinery > translation termination
